Hexose metabolism in Sclerurus mexicanus

Class: Carbohydrate metabolism. Proteins placed by automatic annotation (unreviewed entries).

Member: aldose 1-epimerase (EC 5.1.3.3). Genes: Galm (SCLMEX_R08963, A0A7K8W1H1)
  alpha-D-glucose = beta-D-glucose [RHEA:10264]
  alpha-D-galactose = beta-D-galactose [RHEA:28675]
Member: hexokinase (EC 2.7.1.1); glucokinase (EC 2.7.1.2). Genes: Hk2 (SCLMEX_R11383, A0A7K8W4I7), Hk1_1 (SCLMEX_R01786, A0A7K8W9V0), Hk1_0 (SCLMEX_R01780, A0A7K8W9Z8), Gck (SCLMEX_R10243, A0A7K8WFP2)
  D-glucose + ATP = D-glucose 6-phosphate + ADP + H(+) [RHEA:17825]
  a D-hexose + ATP = a D-hexose 6-phosphate + ADP + H(+) [RHEA:22740]
  D-fructose + ATP = D-fructose 6-phosphate + ADP + H(+) [RHEA:16125]
Member: hexokinase (EC 2.7.1.1); glucokinase (EC 2.7.1.2). Genes: Hk3 (SCLMEX_R06405, A0A7K8VZY7)
  D-glucose + ATP = D-glucose 6-phosphate + ADP + H(+) [RHEA:17825]
  a D-hexose + ATP = a D-hexose 6-phosphate + ADP + H(+) [RHEA:22740]
  D-fructose + ATP = D-fructose 6-phosphate + ADP + H(+) [RHEA:16125]
  D-mannose + ATP = D-mannose 6-phosphate + ADP + H(+) [RHEA:11028]
